Organism: Spirodela polyrhiza
Source: MapMan bin assignment (MapMan store resource 545)

Genes assigned to this bin (3):
- spipo13g0041700
- spipo4g0027900
- spipo4g0028000

MapMan bin: Protein homeostasis > protein quality control > ER Quality Control (ERQC) machinery > BiP chaperone system > nucleotide exchange factor (Sil1)
Identifier: 19.1.1.2.6
Parent bin: Protein homeostasis > protein quality control > ER Quality Control (ERQC) machinery > BiP chaperone system
